Target: Sntg1
Organism: Mus musculus (translated from human by orthology)
Evidence: text mining, prediction, high-throughput screens or automatic expansion of pathway diagrams; not curated as such by hand
Identifier: Q8BNW6

Text-mined or predicted regulation:
- Transcription factors without a cited paper, each regulates transcription of Sntg1: Arnt, Erg, Hes1, Hif1a, Mafb, Nme2, Pcgf2, Pou4f2 [ReMap, DoRothEA confidence D]; Cebpa, Ctcf, Egr1, Foxa1, Gata2, Gata3, Mitf, Prdm14, Stat1, Tfap2c [PAZAR, DoRothEA confidence D]; Esr1 [HOCOMOCO, JASPAR, PAZAR, DoRothEA confidence C]; Hnf4a [JASPAR, PAZAR, DoRothEA confidence C]